EMBL GEMs Streptomyces megasporus NRRL B 16372: Purine and Pyrimidine Biosynthesis
Organism: Streptomyces megasporus NRRL B 16372
21 reactions and 25 genes.
The model file names no subsystems; reactions are grouped by the subsystem or pathway that their identifiers have in BiGG, VMH, KEGG or MetaCyc, so a group may be only a fragment of its pathway.

1. Adenylosuccinate synthase, EC 6.3.4.4
   L-Aspartate + GTP + IMP -> N6-(1,2-Dicarboxyethyl)-AMP + GDP + 2 H+ + Phosphate  (cytosol)
   Genes: WP_031509926.1

2. Adenylsuccinate lyase, EC 4.3.2.2
   N6-(1,2-Dicarboxyethyl)-AMP <-> AMP + Fumarate  (cytosol)
   Genes: WP_031507012.1

3. Adenylosuccinate lyase, EC 4.3.2.2
   (S)-2-[5-Amino-1-(5-phospho-D-ribosyl)imidazole-4-carboxamido]succinate <-> 5-Amino-1-(5-Phospho-D-ribosyl)imidazole-4-carboxamide + Fumarate  (cytosol)
   Genes: WP_031507012.1

4. Phosphoribosylaminoimidazolecarboxamide formyltransferase, EC 2.1.2.3
   10-Formyltetrahydrofolate + 5-Amino-1-(5-Phospho-D-ribosyl)imidazole-4-carboxamide <-> 5-Formamido-1-(5-phospho-D-ribosyl)imidazole-4-carboxamide + 5,6,7,8-Tetrahydrofolate  (cytosol)
   Genes: WP_031506273.1

5. IMP cyclohydrolase, EC 3.5.4.10
   H2O + IMP <-> 5-Formamido-1-(5-phospho-D-ribosyl)imidazole-4-carboxamide  (cytosol)
   Genes: WP_031506273.1

6. Phosphoribosylglycinamide formyltransferase, EC 2.1.2.2
   10-Formyltetrahydrofolate + N1-(5-Phospho-D-ribosyl)glycinamide <-> N2-Formyl-N1-(5-phospho-D-ribosyl)glycinamide + H+ + 5,6,7,8-Tetrahydrofolate  (cytosol)
   Genes: WP_078591500.1

7. Phosphoribosylformylglycinamidine synthase, EC 6.3.5.3
   ATP + N2-Formyl-N1-(5-phospho-D-ribosyl)glycinamide + L-Glutamine + H2O -> ADP + 2-(Formamido)-N1-(5-phospho-D-ribosyl)acetamidine + L-Glutamate + H+ + Phosphate  (cytosol)
   Genes: WP_031509903.1 and WP_037732892.1

8. Phosphoribosylaminoimidazole synthase, EC 6.3.3.1
   ATP + 2-(Formamido)-N1-(5-phospho-D-ribosyl)acetamidine -> ADP + 5-amino-1-(5-phospho-D-ribosyl)imidazole + 2 H+ + Phosphate  (cytosol)
   Genes: WP_031509897.1

9. Aspartate carbamoyltransferase, EC 2.1.3.2
   L-Aspartate + Carbamoyl phosphate -> N-Carbamoyl-L-aspartate + H+ + Phosphate  (cytosol)
   Genes: WP_031507750.1

10. Dihydroorotase, EC 3.5.2.3
   (S)-Dihydroorotate + H2O <-> N-Carbamoyl-L-aspartate + H+  (cytosol)
   Genes: WP_031507752.1 or WP_051716930.1

11. CTP synthase (glutamine), EC 6.3.4.2
   ATP + L-Glutamine + H2O + UTP -> ADP + CTP + L-Glutamate + 2 H+ + Phosphate  (cytosol)
   Genes: WP_031511111.1

12. Dihydoorotic acid dehydrogenase (quinone8)
   (S)-Dihydroorotate + Ubiquinone-8 -> Orotate + Ubiquinol-8  (cytosol)
   Genes: WP_031507758.1

13. Orotate phosphoribosyltransferase, EC 2.4.2.10
   Orotidine 5'-phosphate + Diphosphate <-> Orotate + 5-Phospho-alpha-D-ribose 1-diphosphate  (cytosol)
   Genes: WP_037732896.1

14. Glutamine phosphoribosyldiphosphate amidotransferase, EC 2.4.2.14
   L-Glutamine + H2O + 5-Phospho-alpha-D-ribose 1-diphosphate -> L-Glutamate + Diphosphate + 5-Phospho-beta-D-ribosylamine  (cytosol)
   Genes: WP_031509898.1 or WP_051716990.1

15. Phosphoribosylglycinamide synthase, EC 6.3.4.13
   ATP + Glycine + 5-Phospho-beta-D-ribosylamine <-> ADP + N1-(5-Phospho-D-ribosyl)glycinamide + H+ + Phosphate  (cytosol)
   Genes: WP_031509918.1

16. Dihydroorotic acid (menaquinone-8)
   (S)-Dihydroorotate + Menaquinone 8 -> Menaquinol 8 + Orotate  (cytosol)
   Genes: WP_031507758.1

17. IMP dehydrogenase, EC 1.1.1.205
   H2O + IMP + NAD+ -> H+ + NADH + Xanthosine 5'-phosphate  (cytosol)
   Genes: WP_031510279.1 or WP_031510398.1 or WP_051716846.1 or (WP_031507784.1 and WP_031510279.1 and WP_031510280.1)

18. GMP synthase, EC 6.3.5.2
   ATP + Ammonium + Xanthosine 5'-phosphate -> AMP + GMP + 2 H+ + Diphosphate  (cytosol)
   Genes: WP_031507297.1

19. GMP synthase, EC 6.3.5.2
   ATP + L-Glutamine + H2O + Xanthosine 5'-phosphate -> AMP + L-Glutamate + GMP + 2 H+ + Diphosphate  (cytosol)
   Genes: WP_031506238.1 or WP_031507297.1

20. Orotidine-5'-phosphate decarboxylase, EC 4.1.1.23
   H+ + Orotidine 5'-phosphate -> CO2 + UMP  (cytosol)
   Genes: WP_031507760.1

21. Phosphoribosylaminoimidazolesuccinocarboxamide synthase, EC 6.3.2.6
   5-amino-1-(5-phospho-D-ribosyl)imidazole-4-carboxylate + L-Aspartate + ATP -> (S)-2-[5-Amino-1-(5-phospho-D-ribosyl)imidazole-4-carboxamido]succinate + ADP + H+ + Phosphate  (cytosol)
   Genes: WP_031509914.1